Organism: Rattus norvegicus (translated from human by orthology)

Regulation collected from pathway and interaction resources:
- Binding partners, no direction known: [this gene product] [HPRD, InnateDB, IntAct; PMID 16189514, 25416956]; Zmynd19 [HPRD, HuRI, IntAct, SPIKE; PMID 16189514, 25416956, 32296183, 17145710]

Target: Hacl1
Identifier: A0A8I6G9A1